Glycosylphosphatidylinositol-anchor biosynthesis in Hydatigera taeniaeformis

Class: Glycolipid biosynthesis. Proteins placed by automatic annotation (unreviewed entries).

Other members. Genes: TTAC_LOCUS542 (A0A0R3WIU1), TTAC_LOCUS802 (A0A0R3WJF3), TTAC_LOCUS906 (A0A0R3WJP4), TTAC_LOCUS1851 (A0A0R3WM76), TTAC_LOCUS4239 (A0A0R3WU15), TTAC_LOCUS4442 (A0A0R3WUL8), TTAC_LOCUS4615 (A0A0R3WV40), TTAC_LOCUS4901 (A0A0R3WVX6), TTAC_LOCUS6531 (A0A0R3X0A6), TTAC_LOCUS8124 (A0A0R3X428), TTAC_LOCUS9046 (A0A0R3X6D3), TTAC_LOCUS9323 (A0A0R3X726), TTAC_LOCUS9705 (A0A0R3X845), TTAC_LOCUS10702 (A0A0R3XAZ2), TTAC_LOCUS8984 (A0A3P7FXT7), TTAC_LOCUS7559 (A0A3P7HAH5)
